Protein homeostasis > ubiquitin-proteasome system > ubiquitin-fold protein deconjugation > ubiquitin deconjugation > UBP deubiquitinase activities > deubiquitinase (UBP27)
Davidia involucrata, MapMan bin assignment (PLAZA 5.0)

Identifier: 19.2.3.1.1.12
Parent bin: Protein homeostasis > ubiquitin-proteasome system > ubiquitin-fold protein deconjugation > ubiquitin deconjugation > UBP deubiquitinase activities

Genes assigned to this bin (1):
- Dinv05774
